Organism: Leptospira gomenensis. Proteins placed by automatic annotation (unreviewed entries).

Sub-pathway: adenosylcobalamin from cob(II)yrinate a,c-diamide
Step 2 of 7: corrinoid adenosyltransferase (EC 2.5.1.17). Genes: EHQ17_07450 (A0A5F1YN19)
  2 cob(II)alamin + reduced [electron-transfer flavoprotein] + 2 ATP = 2 adenosylcob(III)alamin + 2 triphosphate + oxidized [electron-transfer flavoprotein] + 3 H(+) [RHEA:28671]
  2 cob(II)yrinate a,c diamide + reduced [electron-transfer flavoprotein] + 2 ATP = 2 adenosylcob(III)yrinate a,c-diamide + 2 triphosphate + oxidized [electron-transfer flavoprotein] + 3 H(+) [RHEA:11528]
Step 7 of 7: adenosylcobinamide-GDP ribazoletransferase (EC 2.7.8.26). Genes: cobS (EHQ17_17445, A0A5F1Z1W9)
  alpha-ribazole 5'-phosphate + adenosylcob(III)inamide-GDP = adenosylcob(III)alamin 5'-phosphate + GMP + H(+) [RHEA:23560]
  alpha-ribazole + adenosylcob(III)inamide-GDP = adenosylcob(III)alamin + GMP + H(+) [RHEA:16049]

Pathway: adenosylcobalamin biosynthesis (cofactor biosynthesis) in Leptospira gomenensis.
